Organism: Planktothrix agardhii NIVA-CYA 126/8. Proteins placed by automatic annotation (unreviewed entries).

Member: ribonucleoside-diphosphate reductase (EC 1.17.4.1). Genes: nrdA (A19Y_3782, A0A073CLC1)
  a 2'-deoxyribonucleoside 5'-diphosphate + [thioredoxin]-disulfide + H2O = a ribonucleoside 5'-diphosphate + [thioredoxin]-dithiol [RHEA:23252]

Pathway: DNA replication (genetic information processing) in Planktothrix agardhii NIVA-CYA 126/8.
